Organism: Amphritea atlantica. Proteins placed by automatic annotation (unreviewed entries).

Member: pyruvate, water dikinase (EC 2.7.9.2). Genes: SAMN03080615_02540 (A0A1H9IGA3)
  pyruvate + ATP + H2O = phosphoenolpyruvate + AMP + phosphate + 2 H(+) [RHEA:11364]
Member: glucose-6-phosphate isomerase (EC 5.3.1.9). Genes: pgi (SAMN03080615_01717, A0A1H9GJB6), pgi (SAMN03080615_01739, A0A1H9GKJ2), pgi (SAMN03080615_04088, A0A1H9LTX1)
  alpha-D-glucose 6-phosphate = beta-D-fructose 6-phosphate [RHEA:11816]
Member: triose-phosphate isomerase (EC 5.3.1.1). Genes: tpiA (SAMN03080615_03896, A0A1H9LDZ3)
  D-glyceraldehyde 3-phosphate = dihydroxyacetone phosphate [RHEA:18585]
Member: phosphoenolpyruvate carboxykinase (ATP) (EC 4.1.1.49). Genes: pckA (SAMN03080615_01011, A0A1H9EPF2)
  oxaloacetate + ATP = phosphoenolpyruvate + ADP + CO2 [RHEA:18617]

Pathway: gluconeogenesis (carbohydrate biosynthesis) in Amphritea atlantica.
